Hydrogen sulfide biosynthesis in Cryptococcus floricola

Class: Sulfur metabolism. Proteins placed by automatic annotation (unreviewed entries).

Sub-pathway: sulfite from sulfate
Step 1 of 3: sulfate adenylyltransferase (EC 2.7.7.4); adenylyl-sulfate kinase (EC 2.7.1.25). Genes: MET3 (B9479_005134, A0A5D3AU29)
  sulfate + ATP + H(+) = adenosine 5'-phosphosulfate + diphosphate [RHEA:18133]
  adenosine 5'-phosphosulfate + ATP = 3'-phosphoadenylyl sulfate + ADP + H(+) [RHEA:24152]
Step 2 of 3: adenylyl-sulfate kinase (EC 2.7.1.25). Genes: B9479_006388 (A0A5D3AS38)
  adenosine 5'-phosphosulfate + ATP = 3'-phosphoadenylyl sulfate + ADP + H(+) [RHEA:24152]
